Selenocysteinyl-tRNA(Sec) biosynthesis in Clostridium carboxidivorans P7

Class: Aminoacyl-tRNA biosynthesis. Proteins placed by automatic annotation (unreviewed entries).

Sub-pathway: L-seryl-tRNA(Sec) from L-serine and tRNA(Sec)
Step 1 of 1: serine--tRNA ligase (EC 6.1.1.11). Genes: serS (CcarbDRAFT_3985, C6PYW8)
  tRNA(Sec) + L-serine + ATP = L-seryl-tRNA(Sec) + AMP + diphosphate + H(+) [RHEA:42580]
  tRNA(Ser) + L-serine + ATP = L-seryl-tRNA(Ser) + AMP + diphosphate + H(+) [RHEA:12292]

Sub-pathway: selenocysteinyl-tRNA(Sec) from L-seryl-tRNA(Sec) (bacterial route)
Step 1 of 1: L-seryl-tRNA(Sec) selenium transferase (EC 2.9.1.1). Genes: selA (CcarbDRAFT_5039, C6Q1X1)
  L-seryl-tRNA(Sec) + selenophosphate + H(+) = L-selenocysteinyl-tRNA(Sec) + phosphate [RHEA:22728]
